A KEGG organism pathway
Organism: Cohnella herbarum (Prokaryotes > Bacteria > Bacilli > Cohnella)
The steps and any description are KEGG's general ones. This genome's genes are matched to them by orthology.

Reaction sequence 1:
(1) Sulfate <=> Adenylyl sulfate. ATP + Sulfate <=> Diphosphate + Adenylyl sulfate (R00529, EC 2.7.7.4). Catalysed by sulfate adenylyltransferase: sat (HH215_19020).
(2) Adenylyl sulfate => 3'-Phosphoadenylyl sulfate. ATP + Adenylyl sulfate <=> ADP + 3'-Phosphoadenylyl sulfate (R00509, EC 2.7.1.25). Catalysed by adenylylsulfate kinase: cysC (HH215_19430), cysC (HH215_20165).
(3) 3'-Phosphoadenylyl sulfate => Sulfite. Thioredoxin + 3'-Phosphoadenylyl sulfate <=> Thioredoxin disulfide + Sulfite + Adenosine 3',5'-bisphosphate (R02021, EC 1.8.4.8). Catalysed by phosphoadenosine phosphosulfate reductase: HH215_19025.
(4) Sulfite <=> Hydrogen sulfide. Hydrogen sulfide + 3 NADP+ + 3 H2O <=> Sulfite + 3 NADPH + 3 H+ (R00858, EC 1.8.1.2). Catalysed by sulfite reductase (NADPH) flavoprotein alpha-component: HH215_12025; sulfite reductase (NADPH) hemoprotein beta-component: cysI (HH215_12020).

Reaction sequence 2:
(1) L-Serine => O-Acetyl-L-serine. L-Serine + Acetyl-CoA <=> O-Acetyl-L-serine + CoA (R00586, EC 2.3.1.30). Catalysed by serine O-acetyltransferase: cysE (HH215_19315).
(2) O-Acetyl-L-serine + Hydrogen sulfide => L-Cysteine. O-Acetyl-L-serine + Hydrogen sulfide <=> L-Cysteine + Acetate (R00897, EC 2.5.1.47). Catalysed by cysteine synthase: cysK (HH215_05370), cysK (HH215_23675), cysK (HH215_33180).

Further reactions:
* 3'-Phosphoadenylyl sulfate => Adenylyl sulfate. 3'-Phosphoadenylyl sulfate + H2O <=> Adenylyl sulfate + Orthophosphate (R00508, EC 3.1.3.7). Catalysed by bifunctional oligoribonuclease and PAP phosphatase NrnA: HH215_09190.
* O-Succinyl-L-homoserine + Hydrogen sulfide => Succinate + L-Homocysteine. O-Succinyl-L-homoserine + Hydrogen sulfide <=> L-Homocysteine + Succinate (R01288, EC 2.5.1.48). Catalysed by cystathionine gamma-synthase: HH215_33475.
* Thiosulfate => Sulfite. Thiosulfate + Cyanide ion <=> Sulfite + Thiocyanate (R01931, EC 2.8.1.1). Catalysed by thiosulfate/3-mercaptopyruvate sulfurtransferase: HH215_24035, HH215_24260.
* L-Homoserine => O-Succinyl-L-homoserine. Succinyl-CoA + L-Homoserine <=> CoA + O-Succinyl-L-homoserine (R01777, EC 2.3.1.46). Catalysed by homoserine O-succinyltransferase/O-acetyltransferase: metA (HH215_33470).
* Alkanesulfonate => Sulfite. Alkanesulfonate + Reduced FMN + Oxygen <=> Aldehyde + FMN + Sulfite + H2O (R07210, EC 1.14.14.5). Catalysed by FMN reductase: HH215_30575, ssuE (HH215_33820); alkanesulfonate monooxygenase: ssuD (HH215_06445), ssuD (HH215_20815), ssuD (HH215_33280).
* Methanesulfonic acid => Sulfite. Methanesulfonic acid + Reduced FMN + Oxygen <=> FMN + Sulfite + H2O + Formaldehyde (R10206, EC 1.14.14.34, 1.14.14.5). Catalysed by FMN reductase: HH215_30575, ssuE; alkanesulfonate monooxygenase: ssuD.

Other genes on the map:
* cysA (HH215_32595): sulfate ABC transporter ATP-binding protein [K02045; EC 7.3.2.3]
* cysT (HH215_13695): sulfate ABC transporter permease subunit CysT [K02046]
* cysT (HH215_32585): sulfate ABC transporter permease subunit CysT [K02046]
* cysW (HH215_13690): sulfate ABC transporter permease subunit CysW [K02047]
* HH215_32590: sulfate ABC transporter permease subunit [K02047]
* HH215_06435: aliphatic sulfonate ABC transporter substrate-binding protein [K15553]
* HH215_20810: sulfonate ABC transporter substrate-binding protein [K15553]
* HH215_06430: ABC transporter permease [K15554]
* ssuC (HH215_20820): aliphatic sulfonate ABC transporter permease SsuC [K15554]
* HH215_27860: ABC transporter permease [K15554]
* HH215_27865: ABC transporter permease [K15554]
* HH215_06440: ATP-binding cassette domain-containing protein [K15555; EC 7.6.2.14]
* HH215_07270: ABC transporter ATP-binding protein [K15555; EC 7.6.2.14]
* HH215_15545: ABC transporter ATP-binding protein [K15555; EC 7.6.2.14]
* HH215_20825: ATP-binding cassette domain-containing protein [K15555; EC 7.6.2.14]
* HH215_24255: ABC transporter ATP-binding protein [K15555; EC 7.6.2.14]
* HH215_27870: ABC transporter ATP-binding protein [K15555; EC 7.6.2.14]
* HH215_13700: sulfate ABC transporter substrate-binding protein [K23163]
* HH215_17400: sulfate ABC transporter substrate-binding protein [K23163]
* HH215_29970: sulfate ABC transporter substrate-binding protein [K23163]
* HH215_32600: sulfate ABC transporter substrate-binding protein [K23163]

Name of this pathway: Sulfur metabolism - Cohnella herbarum
KEGG pathway cheb00920
Class: Metabolism > Energy metabolism

Modules complete in this genome:
* Cysteine biosynthesis, serine => cysteine (M00021)
* Assimilatory sulfate reduction, sulfate => H2S (M00176)
